MapMan bin: Protein modification > phosphorylation > CAMK protein kinase superfamily > protein kinase (GRIK)
Species: Triticum turgidum
Database: MapMan bin assignment (PLAZA 5.0)
Identifier: 18.4.5.9
Parent bin: Protein modification > phosphorylation > CAMK protein kinase superfamily

Genes assigned to this bin (4):
TRITD1Av1G230250, TRITD4Bv1G013150, TRITD4Av1G193120, TRITD1Bv1G228010
